Alginate biosynthesis in Butyrivibrio hungatei

Class: Glycan biosynthesis. Proteins placed by automatic annotation (unreviewed entries).

Other members. Genes: SAMN02910451_00834 (A0A1G5BVC6)
